# Nonribosomal peptide structures - Caldicellulosiruptor morganii
KEGG pathway cmor01054
Organism: Caldicellulosiruptor morganii (Prokaryotes > Bacteria > other Bacillota > Caldicellulosiruptor)
Derived from the reference map by orthology, which does not show that the pathway is active here.
Class: Metabolism > Metabolism of terpenoids and polyketides

Genes:
  OTK00_000374: amino acid racemase [K01779; EC 5.1.1.13]
